phosphatidylethanolamine biosynthesis II

Organism: Triticum urartu
Source: WheataCyc enzyme list, placed on PMN pathways by enzyme name (computationally predicted pathway/genome database)

Reaction steps:
1. H+ + L-serine => ethanolamine + CO2 (EC 4.1.1; RXN-5641)
   no enzyme is linked to this step in the database
2. ethanolamine + ATP => H+ + O-phosphoethanolamine + ADP (EC 2.7.1.82; ETHANOLAMINE-KINASE-RXN)
   enzyme: ethanolamine kinase, encoded by TuG1812G0300001307.01, TuG1812G0300002883.01, TuG1812G0300003200.01
3. H+ + O-phosphoethanolamine + CTP => CDP-ethanolamine + diphosphate (EC 2.7.7.14; 2.7.7.14-RXN)
   enzyme: ethanolamine-phosphate cytidylyltransferase, encoded by TuG1812G0400001314.01, TuG1812S0002562400.01, TuG1812G0500001726.01
4. a 1,2-diacyl-sn-glycerol + CDP-ethanolamine => a phosphatidylethanolamine + CMP + H+ (EC 2.7.8.1; ETHANOLAMINEPHOSPHOTRANSFERASE-RXN)
   enzyme: 1,2-diacyl-sn-glycerol ethanolaminephosphotransferase, encoded by TuG1812G0600000751.01, TuG1812G0700001762.01

Genes (8): TuG1812G0300001307.01, TuG1812G0300002883.01, TuG1812G0300003200.01, TuG1812G0400001314.01, TuG1812S0002562400.01, TuG1812G0500001726.01, TuG1812G0600000751.01, TuG1812G0700001762.01

Identifier: PWY4FS-6
Synonyms: Kennedy pathway
Pathway class: Phosphatidylethanolamine Biosynthesis
Evidence in the reference record: computational

Summary (from the reference record of this pathway):
Phospholipids are the major structural components of biological membranes in plants, animals, and yeasts. In plants, phospholipids predominate extra-chloroplast membranes including the plasma membrane, mitochondria membrane, endoplasmic reticulum, and microsomal membrane, with phosphatidylcholine and phosphatidylethanolamine being the major constituents. Phospholipids are mostly synthesized in the endoplasmic reticulum membrane. Once synthesized, they are transported to other phospholipid containing membranes. There are at least three different pathways contribute to phosphatidylethanolamine biosynthesis, the decarboxylation pathway (phosphatidylserine and phosphatidylethanolamine biosynthesis I), the phosphoethanolamine transfer pathway (depicted here), and the base (head group) exchange reaction (a phosphatidylethanolamine + L-serine <=> a phosphatidylserine + ethanolamine). The phosphoethanolamine transfer pathway (this one) is believed to be the major pathway in phosphatidylserine biosynthesis.
